XMP biosynthesis via de novo pathway in Crypturellus undulatus

Class: Purine metabolism. Proteins placed by automatic annotation (unreviewed entries).

Sub-pathway: XMP from IMP
Step 1 of 1: IMP dehydrogenase (EC 1.1.1.205). Genes: Impdh2_0 (CRYUND_R06708, A0A7K4LLF9)
  IMP + NAD(+) + H2O = XMP + NADH + H(+) [RHEA:11708]
